Organism: Fructilactobacillus sanfranciscensis TMW 1.1304. Proteins placed by automatic annotation (unreviewed entries).

Member: UTP--glucose-1-phosphate uridylyltransferase (EC 2.7.7.9). Genes: cap4C (LSA_05150, G2KUP3)
  alpha-D-glucose 1-phosphate + UTP + H(+) = UDP-alpha-D-glucose + diphosphate [RHEA:19889]

Pathway: nucleotide-sugar metabolism (carbohydrate metabolism) in Fructilactobacillus sanfranciscensis TMW 1.1304.
